# Phytohormone action > brassinosteroid > perception and signal transduction > transcription factor (BES/BZR)

Organism: Actinidia chinensis
Source: MapMan bin assignment (PLAZA 5.0)

Genes assigned to this bin (7):
- Actinidia29837
- Actinidia39526
- Actinidia38021
- Actinidia12593
- Actinidia35654
- Actinidia35609
- Actinidia16766

Identifier: 11.3.2.4
Parent bin: Phytohormone action > brassinosteroid > perception and signal transduction
